IMP biosynthesis via de novo pathway in Propionispira arboris

Class: Purine metabolism. Proteins placed by automatic annotation (unreviewed entries).

Sub-pathway: N(1)-(5-phospho-D-ribosyl)glycinamide from 5-phospho-alpha-D-ribose 1-diphosphate
Step 1 of 2: amidophosphoribosyltransferase (EC 2.4.2.14). Genes: purF (SAMN05660742_10233, A0A1H6V3F0)
  5-phospho-beta-D-ribosylamine + L-glutamate + diphosphate = 5-phospho-alpha-D-ribose 1-diphosphate + L-glutamine + H2O [RHEA:14905]
Step 2 of 2: phosphoribosylamine--glycine ligase (EC 6.3.4.13). Genes: purD (SAMN05660742_10237, A0A1H6URE0)
  5-phospho-beta-D-ribosylamine + glycine + ATP = N(1)-(5-phospho-beta-D-ribosyl)glycinamide + ADP + phosphate + H(+) [RHEA:17453]

Sub-pathway: N(2)-formyl-N(1)-(5-phospho-D-ribosyl)glycinamide from N(1)-(5-phospho-D-ribosyl)glycinamide (10-formyl THF route)
Step 1 of 1: phosphoribosylglycinamide formyltransferase 1 (EC 2.1.2.2). Genes: purN (SAMN05660742_10235, A0A1H6UZ05)
  N(1)-(5-phospho-beta-D-ribosyl)glycinamide + (6R)-10-formyltetrahydrofolate = N(2)-formyl-N(1)-(5-phospho-beta-D-ribosyl)glycinamide + (6S)-5,6,7,8-tetrahydrofolate + H(+) [RHEA:15053]

Sub-pathway: 5-amino-1-(5-phospho-D-ribosyl)imidazole from N(2)-formyl-N(1)-(5-phospho-D-ribosyl)glycinamide
Step 2 of 2: phosphoribosylformylglycinamidine cyclo-ligase (EC 6.3.3.1). Genes: purM (SAMN05660742_10234, A0A1H6UR87)
  2-formamido-N(1)-(5-O-phospho-beta-D-ribosyl)acetamidine + ATP = 5-amino-1-(5-phospho-beta-D-ribosyl)imidazole + ADP + phosphate + H(+) [RHEA:23032]

Sub-pathway: 5-amino-1-(5-phospho-D-ribosyl)imidazole-4-carboxylate from 5-amino-1-(5-phospho-D-ribosyl)imidazole (N5-CAIR route)
Step 2 of 2: 5-(carboxyamino)imidazole ribonucleotide mutase (EC 5.4.99.18). Genes: purE (SAMN05660742_10231, A0A1H6V271)
  5-carboxyamino-1-(5-phospho-D-ribosyl)imidazole + H(+) = 5-amino-1-(5-phospho-D-ribosyl)imidazole-4-carboxylate [RHEA:13193]

Sub-pathway: 5-amino-1-(5-phospho-D-ribosyl)imidazole-4-carboxamide from 5-amino-1-(5-phospho-D-ribosyl)imidazole-4-carboxylate
Step 1 of 2: phosphoribosylaminoimidazolesuccinocarboxamide synthase (EC 6.3.2.6). Genes: purC (SAMN05660742_10232, A0A1H6UYR9)
  5-amino-1-(5-phospho-D-ribosyl)imidazole-4-carboxylate + L-aspartate + ATP = (2S)-2-[5-amino-1-(5-phospho-beta-D-ribosyl)imidazole-4-carboxamido]succinate + ADP + phosphate + 2 H(+) [RHEA:22628]
Step 2 of 2: adenylosuccinate lyase (EC 4.3.2.2). Genes: SAMN05660742_101312 (A0A1H6U533)
  N(6)-(1,2-dicarboxyethyl)-AMP = fumarate + AMP [RHEA:16853]
  (2S)-2-[5-amino-1-(5-phospho-beta-D-ribosyl)imidazole-4-carboxamido]succinate = 5-amino-1-(5-phospho-beta-D-ribosyl)imidazole-4-carboxamide + fumarate [RHEA:23920]

Not placed at a step:
Other members. Genes: SAMN05660742_101240 (A0A1H6TZD5)
